# Vesicle trafficking > endocytic trafficking > Retromer-mediated protein recycling > Retromer complex > component VPS29

Organism: Saccharum spontaneum
Source: MapMan bin assignment (PLAZA 5.0)

Genes assigned to this bin (3):
- Sspon.04G0013740-1A
- Sspon.04G0013740-3C
- Sspon.04G0013740-2B

Identifier: 22.4.2.1.2
Parent bin: Vesicle trafficking > endocytic trafficking > Retromer-mediated protein recycling > Retromer complex
